AGORA2 Bifidobacterium longum ERR2230120: Nucleotide interconversion
Organism: Bifidobacterium longum ERR2230120
43 reactions and 24 genes.

reaction | equation | compartment | EC | gene rule | PMID
23PDE2: 2,3-Cyclic UMP 3-nucleotidohydrolase | 2,3-cyclic UMP(1-) + H2O => 3-UMP(2-) + H+ | cytosol | 3.1.4.16 | ERR2230120.contigs.RAST.CDS.530 | -
23PDE4: 2,3-Cyclic CMP 3-nucleotidohydrolase | 2,3-Cyclic CMP + H2O => 3-cmp + H+ | cytosol | 3.1.4.16 | ERR2230120.contigs.RAST.CDS.530 | -
23PDE7: 2,3-Cyclic AMP 3-nucleotidohydrolase | 2,3-Cyclic AMP + H2O => 3-AMP(2-) + H+ | cytosol | 3.1.4.16 | ERR2230120.contigs.RAST.CDS.530 | -
23PDE9: 2,3-Cyclic GMP 3-nucleotidohydrolase | 2,3-Cyclic GMP + H2O => 3-GMP + H+ | cytosol | 3.1.4.16 | ERR2230120.contigs.RAST.CDS.530 | -
ADK1: Adenylate Kinase | AMP + ATP <=> 2 ADP | cytosol | 2.7.4.3 | ERR2230120.contigs.RAST.CDS.438 | -
ADK2: adenylate kinase (Inorganic triphosphate) | AMP + triphosphate(5-) <=> ADP + Diphosphate | cytosol | 2.7.4.3 | ERR2230120.contigs.RAST.CDS.438 | -
ADNCYC: Adenylate Cyclase | ATP => 3,5-cyclic AMP(1-) + Diphosphate | cytosol | 4.6.1.1 | (ERR2230120.contigs.RAST.CDS.1872 or ERR2230120.contigs.RAST.CDS.1283) or (ERR2230120.contigs.RAST.CDS.1283 or ERR2230120.contigs.RAST.CDS.1872) | -
ADPRDP: ADPribose Diphosphatase | ADPribose + H2O => AMP + 2 H+ + alpha-D-Ribose 5-phosphate | cytosol | 3.6.1.13 | ERR2230120.contigs.RAST.CDS.1761 or ERR2230120.contigs.RAST.CDS.1757 or ERR2230120.contigs.RAST.CDS.110 or ERR2230120.contigs.RAST.CDS.1128 | -
ADSS: Adenylosuccinate Synthase | L-aspartate + GTP + IMP => N6-(1,2-Dicarboxyethyl)-AMP + GDP + 2 H+ + phosphate | cytosol | 6.3.4.4 | ERR2230120.contigs.RAST.CDS.1247 | -
BPNT: 3, 5-Bisphosphate Nucleotidase | H2O + adenosine 3,5-bismonophosphate(4-) => AMP + phosphate | cytosol | 3.1.3.7, 3.1.3.97 | - | -
CYTDK3: ITPcytidine 5-phosphotransferase | Cytidine + ITP(3-) => CMP + H+ + IDP(3-) | cytosol | 2.7.4.14 | ERR2230120.contigs.RAST.CDS.1168 | -
CYTK1: Cytidylate Kinase (CMP) | ATP + CMP <=> ADP + CDP | cytosol | 2.7.4.14, 2.7.4.25 | ERR2230120.contigs.RAST.CDS.1168 | -
NDPK3: Nucleoside-Diphosphate Kinase (ATP:CDP) | ATP + CDP <=> ADP + CTP | cytosol | 2.7.4.6 | - | -
RNTR3: ribonucleoside-triphosphate reductase (CTP) | CTP + Reduced thioredoxin => dCTP + H2O + Oxidized thioredoxin | cytosol | 1.17.4.2 | ERR2230120.contigs.RAST.CDS.1471 | -
RNDR3: Ribonucleoside-Diphosphate Reductase (CDP) | CDP + Reduced thioredoxin => dCDP + H2O + Oxidized thioredoxin | cytosol | 1.17.4.1 | ERR2230120.contigs.RAST.CDS.349 and ERR2230120.contigs.RAST.CDS.352 and ERR2230120.contigs.RAST.CDS.350 | -
CYTK2: Cytidylate Kinase (dCMP) | ATP + dCMP <=> ADP + dCDP | cytosol | 2.7.4.13, 2.7.4.14, 2.7.4.25 | ERR2230120.contigs.RAST.CDS.1168 | -
DGK1: Deoxyguanylate Kinase (dGMP:ATP) | ATP + dGMP <=> ADP + dGDP | cytosol | 2.7.4.12, 2.7.4.13, 2.7.4.8 | ERR2230120.contigs.RAST.CDS.580 | -
IMPD: IMP Dehydrogenase | H2O + IMP + NAD+ => H+ + NADH + Xanthosine 5-phosphate | cytosol | 1.1.1.205 | ERR2230120.contigs.RAST.CDS.1503 | -
GMPS2: GMP Synthase | ATP + L-glutamine + H2O + Xanthosine 5-phosphate => AMP + L-glutamate + GMP + 2 H+ + Diphosphate | cytosol | 6.3.5.2 | ERR2230120.contigs.RAST.CDS.1728 | -
GK1: Guanylate Kinase (GMP:ATP) | ATP + GMP <=> ADP + GDP | cytosol | 2.7.4.8 | ERR2230120.contigs.RAST.CDS.580 | -
GK2: guanylate kinase (GMPdATP) | dATP + GMP <=> dADP + GDP | cytosol | 2.7.4.8 | ERR2230120.contigs.RAST.CDS.580 | -
r0345: ATP:AMP Phosphotransferase Ec:2.7.4.11 | ATP + dAMP(2-) <=> ADP + dADP | cytosol | 2.7.4.11 | ERR2230120.contigs.RAST.CDS.438 | -
NTD9: 5-Nucleotidase (GMP) | GMP + H2O => Guanosine + phosphate | cytosol | 3.1.3.5 | ERR2230120.contigs.RAST.CDS.530 or ERR2230120.contigs.RAST.CDS.519 | -
GNNUC: Guanosine ribohydrolase | Guanosine + H2O => Guanine + D-ribose | cytosol | 3.2.2.1 | ERR2230120.contigs.RAST.CDS.1454 or ERR2230120.contigs.RAST.CDS.1870 or ERR2230120.contigs.RAST.CDS.608 | -
NTD10: 5-Nucleotidase (XMP) | H2O + Xanthosine 5-phosphate => phosphate + xanthosine | cytosol | 3.1.3.5 | ERR2230120.contigs.RAST.CDS.530 or ERR2230120.contigs.RAST.CDS.519 | -
XTSNH: Xanthosine hydrolase | H2O + xanthosine => D-ribose + Xanthine | cytosol | 3.2.2.8 | ERR2230120.contigs.RAST.CDS.1870 or ERR2230120.contigs.RAST.CDS.1454 or ERR2230120.contigs.RAST.CDS.608 | -
INSH: Inosine hydrolase | H2O + Inosine => Hypoxanthine + D-ribose | cytosol | 3.2.2.8 | ERR2230120.contigs.RAST.CDS.608 or ERR2230120.contigs.RAST.CDS.1870 or ERR2230120.contigs.RAST.CDS.1454 | -
NDPK1: Nucleoside-Diphosphate Kinase (ATP:GDP) | ATP + GDP <=> ADP + GTP | cytosol | 2.7.4.6 | - | -
NDPK2: Nucleoside-Diphosphate Kinase (ATP:UDP) | ATP + UDP <=> ADP + UTP | cytosol | 2.7.4.6 | - | -
CTPS1: CTP Synthase (NH3) | ATP + Ammonium + UTP => ADP + CTP + 2 H+ + phosphate | cytosol | 6.3.4.2 | ERR2230120.contigs.RAST.CDS.1627 | -
RNTR4: ribonucleoside-triphosphate reductase (UTP) | Reduced thioredoxin + UTP => dUTP + H2O + Oxidized thioredoxin | cytosol | 1.17.4.2 | ERR2230120.contigs.RAST.CDS.1471 | -
NTD6: 5-Nucleotidase (dAMP) | dAMP(2-) + H2O => 2-deoxyadenosine + phosphate | cytosol | 3.1.3.5, 3.1.3.89 | ERR2230120.contigs.RAST.CDS.530 or ERR2230120.contigs.RAST.CDS.519 | -
NTD7: 5-Nucleotidase (AMP) | AMP + H2O => Adenosine + phosphate | cytosol | 3.1.3.5 | ERR2230120.contigs.RAST.CDS.519 or ERR2230120.contigs.RAST.CDS.530 | -
NTD8: 5-Nucleotidase (dGMP) | dGMP + H2O => Deoxyguanosine + phosphate | cytosol | 3.1.3.5, 3.1.3.89 | ERR2230120.contigs.RAST.CDS.530 or ERR2230120.contigs.RAST.CDS.519 | -
RNDR1: Ribonucleoside-Diphosphate Reductase (ADP) | ADP + Reduced thioredoxin => dADP + H2O + Oxidized thioredoxin | cytosol | 1.17.4.1 | ERR2230120.contigs.RAST.CDS.350 and ERR2230120.contigs.RAST.CDS.352 and ERR2230120.contigs.RAST.CDS.349 | -
RNDR2: Ribonucleoside-Diphosphate Reductase (GDP) | GDP + Reduced thioredoxin => dGDP + H2O + Oxidized thioredoxin | cytosol | 1.17.4.1 | ERR2230120.contigs.RAST.CDS.349 and ERR2230120.contigs.RAST.CDS.352 and ERR2230120.contigs.RAST.CDS.350 | -
RNDR4: Ribonucleoside-Diphosphate Reductase (UDP) | Reduced thioredoxin + UDP => dUDP + H2O + Oxidized thioredoxin | cytosol | 1.17.4.1 | ERR2230120.contigs.RAST.CDS.352 and ERR2230120.contigs.RAST.CDS.349 and ERR2230120.contigs.RAST.CDS.350 | -
RNTR1: ribonucleoside-triphosphate reductase (ATP) | ATP + Reduced thioredoxin => dATP + H2O + Oxidized thioredoxin | cytosol | 1.17.4.2 | ERR2230120.contigs.RAST.CDS.1471 | -
RNTR2: ribonucleoside-triphosphate reductase (GTP) | GTP + Reduced thioredoxin => dGTP + H2O + Oxidized thioredoxin | cytosol | 1.17.4.2 | ERR2230120.contigs.RAST.CDS.1471 | -
TMDS: Thymidylate Synthase | dUMP + 5,10-Methylenetetrahydrofolate => 7,8-Dihydrofolate + dTMP | cytosol | 2.1.1.45 | ERR2230120.contigs.RAST.CDS.1559 | -
DTMPK: DTMP Kinase | ATP + dTMP => ADP + dTDP | cytosol | 2.7.4.12, 2.7.4.13, 2.7.4.9 | ERR2230120.contigs.RAST.CDS.2016 | -
NDPK4: Nucleoside-Diphosphate Kinase (ATP:dTDP) | ATP + dTDP <=> ADP + dTTP | cytosol | 2.7.4.6 | - | -
URIDK1: uridylate kinase (UMP) | ATP + UMP => ADP + UDP | cytosol | 2.7.4.22 | - | -

Genes: ERR2230120.contigs.RAST.CDS.530, ERR2230120.contigs.RAST.CDS.438, ERR2230120.contigs.RAST.CDS.1872, ERR2230120.contigs.RAST.CDS.1283, ERR2230120.contigs.RAST.CDS.1761, ERR2230120.contigs.RAST.CDS.1757, ERR2230120.contigs.RAST.CDS.110, ERR2230120.contigs.RAST.CDS.1128, ERR2230120.contigs.RAST.CDS.1247, ERR2230120.contigs.RAST.CDS.1627, ERR2230120.contigs.RAST.CDS.1168, ERR2230120.contigs.RAST.CDS.580, ERR2230120.contigs.RAST.CDS.2016, ERR2230120.contigs.RAST.CDS.1728, ERR2230120.contigs.RAST.CDS.1454, ERR2230120.contigs.RAST.CDS.1870, ERR2230120.contigs.RAST.CDS.608, ERR2230120.contigs.RAST.CDS.1503, ERR2230120.contigs.RAST.CDS.519, ERR2230120.contigs.RAST.CDS.350, ERR2230120.contigs.RAST.CDS.352, ERR2230120.contigs.RAST.CDS.349, ERR2230120.contigs.RAST.CDS.1471, ERR2230120.contigs.RAST.CDS.1559